Organism: Vibrio nereis. Proteins placed by automatic annotation (unreviewed entries).

Sub-pathway: carbamoyl phosphate from L-arginine
Step 1 of 2: arginine deiminase (EC 3.5.3.6). Genes: arcA (AKJ17_17470, A0A0M0HJN7), arcA (AKJ17_13695, A0A0M0HL76)
  L-arginine + H2O = L-citrulline + NH4(+) [RHEA:19597]

Pathway: L-arginine degradation via ADI pathway (amino-acid degradation) in Vibrio nereis.
